MapMan bin: Cellular respiration > pyruvate oxidation
Species: Ananas comosus
Database: MapMan bin assignment (PLAZA 5.0)
Identifier: 2.2
Parent bin: Cellular respiration
Child terms with annotated genes: Cellular respiration > pyruvate oxidation > mitochondrial pyruvate dehydrogenase complex (6)

Cellular respiration > pyruvate oxidation > mitochondrial pyruvate dehydrogenase complex (6):
- Aco002942
- Aco012595
- Aco013257
- Aco015084
- LOC109703681 (pyruvate dehydrogenase E1 component subunit alpha-1, mitochondrial-like)
- LOC109724325 (pyruvate dehydrogenase (acetyl-transferring) kinase, mitochondrial)
